# Photosynthesis - Ornithinimicrobium pulveris Y1847
KEGG pathway opu00195
Organism: Ornithinimicrobium pulveris Y1847
Genes are placed on KEGG's reference pathway by orthology. The organism may not use every step.
Only part of this genome's gene assignments is listed here.
Class: Metabolism > Energy metabolism

[Genes]
atpA (ACQBAT_03500): F-type H+/Na+-transporting ATPase subunit alpha [K02111; EC 7.1.2.2, 7.2.2.1]
